A KEGG organism pathway
Organism: Dechloromonas sp. HYN0024 (Prokaryotes > Bacteria > Betaproteobacteria > Dechloromonas)
Genes are placed on KEGG's reference pathway by orthology. The organism may not use every step.

[Reaction sequence 1]
1) 5-Phospho-alpha-D-ribose 1-diphosphate + L-Glutamine => 5-Phosphoribosylamine. 5-Phosphoribosylamine + Diphosphate + L-Glutamate <=> L-Glutamine + 5-Phospho-alpha-D-ribose 1-diphosphate + H2O (R01072, EC 2.4.2.14). Catalysed by amidophosphoribosyltransferase: HYN24_11450.
2) 5-Phosphoribosylamine => 5'-Phosphoribosylglycinamide. ATP + 5-Phosphoribosylamine + Glycine <=> ADP + Orthophosphate + 5'-Phosphoribosylglycinamide (R04144, EC 6.3.4.13). Catalysed by phosphoribosylamine---glycine ligase: HYN24_13465.
3) 5'-Phosphoribosylglycinamide => 5'-Phosphoribosyl-N-formylglycinamide. 10-Formyltetrahydrofolate + 5'-Phosphoribosylglycinamide <=> Tetrahydrofolate + 5'-Phosphoribosyl-N-formylglycinamide (R04325, EC 2.1.2.2). Catalysed by phosphoribosylglycinamide formyltransferase 1: HYN24_04220. Alternatively: Formate + ATP + 5'-Phosphoribosylglycinamide <=> ADP + Orthophosphate + 5'-Phosphoribosyl-N-formylglycinamide (R06974, EC 6.3.1.21). Catalysed by phosphoribosylglycinamide formyltransferase 2: HYN24_13170.
4) 5'-Phosphoribosyl-N-formylglycinamide => 2-(Formamido)-N1-(5'-phosphoribosyl)acetamidine. ATP + 5'-Phosphoribosyl-N-formylglycinamide + L-Glutamine + H2O <=> ADP + Orthophosphate + 2-(Formamido)-N1-(5'-phosphoribosyl)acetamidine + L-Glutamate (R04463, EC 6.3.5.3). Catalysed by phosphoribosylformylglycinamidine synthase: HYN24_07540.
5) 2-(Formamido)-N1-(5'-phosphoribosyl)acetamidine => Aminoimidazole ribotide. ATP + 2-(Formamido)-N1-(5'-phosphoribosyl)acetamidine <=> ADP + Orthophosphate + Aminoimidazole ribotide (R04208, EC 6.3.3.1). Catalysed by phosphoribosylformylglycinamidine cyclo-ligase: HYN24_04160.
6) Aminoimidazole ribotide => 5-Carboxyamino-1-(5-phospho-D-ribosyl)imidazole. ATP + Aminoimidazole ribotide + HCO3- <=> ADP + Orthophosphate + 5-Carboxyamino-1-(5-phospho-D-ribosyl)imidazole (R07404, EC 6.3.4.18). Catalysed by 5-(carboxyamino)imidazole ribonucleotide synthase: HYN24_02385.
7) 5-Carboxyamino-1-(5-phospho-D-ribosyl)imidazole <=> 1-(5-Phospho-D-ribosyl)-5-amino-4-imidazolecarboxylate (R07405, EC 5.4.99.18). Catalysed by 5-(carboxyamino)imidazole ribonucleotide mutase: purE (HYN24_01985), purE (HYN24_02380).
8) 1-(5-Phospho-D-ribosyl)-5-amino-4-imidazolecarboxylate <=> 1-(5'-Phosphoribosyl)-5-amino-4-(N-succinocarboxamide)-imidazole. ATP + 1-(5-Phospho-D-ribosyl)-5-amino-4-imidazolecarboxylate + L-Aspartate <=> ADP + Orthophosphate + 1-(5'-Phosphoribosyl)-5-amino-4-(N-succinocarboxamide)-imidazole (R04591, EC 6.3.2.6). Catalysed by phosphoribosylaminoimidazole-succinocarboxamide synthase: HYN24_13365.
9) 1-(5'-Phosphoribosyl)-5-amino-4-(N-succinocarboxamide)-imidazole <=> 1-(5'-Phosphoribosyl)-5-amino-4-imidazolecarboxamide. 1-(5'-Phosphoribosyl)-5-amino-4-(N-succinocarboxamide)-imidazole <=> Fumarate + 1-(5'-Phosphoribosyl)-5-amino-4-imidazolecarboxamide (R04559, EC 4.3.2.2). Catalysed by adenylosuccinate lyase: HYN24_11855.
10) 1-(5'-Phosphoribosyl)-5-amino-4-imidazolecarboxamide => 1-(5'-Phosphoribosyl)-5-formamido-4-imidazolecarboxamide. 10-Formyltetrahydrofolate + 1-(5'-Phosphoribosyl)-5-amino-4-imidazolecarboxamide <=> Tetrahydrofolate + 1-(5'-Phosphoribosyl)-5-formamido-4-imidazolecarboxamide (R04560, EC 2.1.2.3). Catalysed by phosphoribosylaminoimidazolecarboxamide formyltransferase / IMP cyclohydrolase: purH (HYN24_13455).
11) 1-(5'-Phosphoribosyl)-5-formamido-4-imidazolecarboxamide <=> IMP. IMP + H2O <=> 1-(5'-Phosphoribosyl)-5-formamido-4-imidazolecarboxamide (R01127, EC 3.5.4.10). Catalysed by phosphoribosylaminoimidazolecarboxamide formyltransferase / IMP cyclohydrolase: purH.

[Reaction sequence 2]
1) IMP => Xanthosine 5'-phosphate. IMP + NAD+ + H2O <=> Xanthosine 5'-phosphate + NADH + H+ (R01130, EC 1.1.1.205). Catalysed by IMP dehydrogenase: HYN24_07755.
2) Xanthosine 5'-phosphate => GMP. ATP + Xanthosine 5'-phosphate + Ammonia <=> AMP + Diphosphate + GMP (R01230, EC 6.3.5.2). Catalysed by GMP synthase (glutamine-hydrolysing): HYN24_07750. Alternatively: ATP + Xanthosine 5'-phosphate + L-Glutamine + H2O <=> AMP + Diphosphate + GMP + L-Glutamate (R01231, EC 6.3.5.2). Catalysed by GMP synthase (glutamine-hydrolysing): HYN24_07750.
3) GMP <=> GDP. ATP + GMP <=> ADP + GDP (R00332, EC 2.7.4.8). Catalysed by guanylate kinase: HYN24_14330.
4) GDP <=> GTP. ATP + GDP <=> ADP + GTP (R00330, EC 2.7.4.6). Catalysed by nucleoside-diphosphate kinase: HYN24_05290.

[Reaction sequence 3]
1) IMP => N6-(1,2-Dicarboxyethyl)-AMP. GTP + IMP + L-Aspartate <=> GDP + Orthophosphate + N6-(1,2-Dicarboxyethyl)-AMP (R01135, EC 6.3.4.4). Catalysed by adenylosuccinate synthase: HYN24_05365.
2) N6-(1,2-Dicarboxyethyl)-AMP => AMP. N6-(1,2-Dicarboxyethyl)-AMP <=> Fumarate + AMP (R01083, EC 4.3.2.2). Catalysed by adenylosuccinate lyase: HYN24_11855.
3) AMP <=> ADP. ATP + AMP <=> 2 ADP (R00127, EC 2.7.4.3). Catalysed by adenylate kinase: HYN24_04010.
4) ADP <=> ATP. ATP + NDP <=> ADP + Nucleoside triphosphate (R00331, EC 2.7.4.6). Catalysed by nucleoside-diphosphate kinase: HYN24_05290.

[Reaction sequence 4]
1) ADP => dADP. dADP + Thioredoxin disulfide + H2O <=> Thioredoxin + ADP (R02017, EC 1.17.4.1). Catalysed by ribonucleoside-diphosphate reductase alpha chain: HYN24_11110.
2) dADP <=> dATP. ATP + dADP <=> ADP + dATP (R01137, EC 2.7.4.6). Catalysed by nucleoside-diphosphate kinase: HYN24_05290.
3) New starting compound: GDP => dGDP. dGDP + Thioredoxin disulfide + H2O <=> GDP + Thioredoxin (R02019, EC 1.17.4.1). Catalysed by ribonucleoside-diphosphate reductase alpha chain: HYN24_11110.
4) dGDP <=> dGTP. ATP + dGDP <=> ADP + dGTP (R01857, EC 2.7.4.6). Catalysed by nucleoside-diphosphate kinase: HYN24_05290.
5) New starting compound: CDP => dCDP. dCDP + Thioredoxin disulfide + H2O <=> Thioredoxin + CDP (R02024, EC 1.17.4.1). Catalysed by ribonucleoside-diphosphate reductase alpha chain: HYN24_11110.
6) dCDP => dCTP. ATP + dCDP <=> ADP + dCTP (R02326, EC 2.7.4.6). Catalysed by nucleoside-diphosphate kinase: HYN24_05290.
7) New starting compound: UDP => dUDP. dUDP + Thioredoxin disulfide + H2O <=> Thioredoxin + UDP (R02018, EC 1.17.4.1). Catalysed by ribonucleoside-diphosphate reductase alpha chain: HYN24_11110.
8) dUDP => dUTP. ATP + dUDP <=> ADP + dUTP (R02331, EC 2.7.4.6). Catalysed by nucleoside-diphosphate kinase: HYN24_05290.

[Reaction sequence 5 (genes listed for only part of it)]
1) AMP => IMP. Reaction R00181. No gene is listed for this step.
2) IMP => Inosine. IMP + H2O <=> Inosine + Orthophosphate (R01126, EC 3.1.3.5). Catalysed by 5'/3'-nucleotidase: surE (HYN24_08535).
3) From the substrate of step 1: AMP => Adenosine. AMP + H2O <=> Adenosine + Orthophosphate (R00183, EC 3.1.3.5). Catalysed by 5'/3'-nucleotidase: surE.
4) Adenosine => Inosine. Adenosine + H2O <=> Inosine + Ammonia (R01560, EC 3.5.4.4). Catalysed by purine-nucleoside/S-methyl-5'-thioadenosine phosphorylase / adenosine deaminase: pgeF (HYN24_09380).
5) Inosine <=> Hypoxanthine. Inosine + Orthophosphate <=> Hypoxanthine + alpha-D-Ribose 1-phosphate (R01863, EC 2.4.2.1). Catalysed by purine-nucleoside/S-methyl-5'-thioadenosine phosphorylase / adenosine deaminase: pgeF; purine/pyrimidine-nucleoside phosphorylase: HYN24_04935.
6) Hypoxanthine => Xanthine. Reaction R01768 or R01769. No gene is listed for this step.
7) Xanthine => Urate. Reaction R02103 or R02107. No gene is listed for this step.

[Reaction sequence 6 (genes listed for only part of it)]
1) GMP => Guanosine. GMP + H2O <=> Guanosine + Orthophosphate (R01227, EC 3.1.3.5). Catalysed by 5'/3'-nucleotidase: surE.
2) Guanosine <=> Guanine. Guanosine + Orthophosphate <=> Guanine + alpha-D-Ribose 1-phosphate (R02147, EC 2.4.2.1). Catalysed by purine-nucleoside/S-methyl-5'-thioadenosine phosphorylase / adenosine deaminase: pgeF; purine/pyrimidine-nucleoside phosphorylase: HYN24_04935.
3) Guanine => Xanthine. Guanine + H2O <=> Xanthine + Ammonia (R01676, EC 3.5.4.3). Catalysed by guanine deaminase: HYN24_08670.
4) Xanthine => Urate. Reaction R02103 or R02107. No gene is listed for this step.

[Further reactions]
* D-Ribose 5-phosphate => 5-Phospho-alpha-D-ribose 1-diphosphate. ATP + D-Ribose 5-phosphate <=> AMP + 5-Phospho-alpha-D-ribose 1-diphosphate (R01049, EC 2.7.6.1). Catalysed by ribose-phosphate pyrophosphokinase: HYN24_13755.
* Hypoxanthine => IMP. IMP + Diphosphate <=> Hypoxanthine + 5-Phospho-alpha-D-ribose 1-diphosphate (R01132, EC 2.4.2.8). Catalysed by hypoxanthine phosphoribosyltransferase: HYN24_08645.
* dAMP <=> dADP. ATP + dAMP <=> ADP + dADP (R01547, EC 2.7.4.3). Catalysed by adenylate kinase: HYN24_04010.
* dAMP <=> Deoxyadenosine. dAMP + H2O <=> Deoxyadenosine + Orthophosphate (R02088, EC 3.1.3.5). Catalysed by 5'/3'-nucleotidase: surE.
* Adenosine <=> AMP. ATP + Adenosine <=> ADP + AMP (R00185, EC 2.7.1.20). Catalysed by adenosine kinase: HYN24_14720.
* Adenosine <=> Adenine. Adenosine + Orthophosphate <=> Adenine + alpha-D-Ribose 1-phosphate (R01561, EC 2.4.2.1). Catalysed by purine-nucleoside/S-methyl-5'-thioadenosine phosphorylase / adenosine deaminase: pgeF; purine/pyrimidine-nucleoside phosphorylase: HYN24_04935.
* Xanthine => Xanthosine 5'-phosphate. Xanthosine 5'-phosphate + Diphosphate <=> Xanthine + 5-Phospho-alpha-D-ribose 1-diphosphate (R02142, EC 2.4.2.8). Catalysed by hypoxanthine phosphoribosyltransferase: HYN24_08645.
* Xanthosine 5'-phosphate => Xanthosine. Xanthosine 5'-phosphate + H2O <=> Xanthosine + Orthophosphate (R02719, EC 3.1.3.5). Catalysed by 5'/3'-nucleotidase: surE.
* Xanthosine <=> Xanthine. Xanthosine + Orthophosphate <=> Xanthine + alpha-D-Ribose 1-phosphate (R02297, EC 2.4.2.1). Catalysed by purine/pyrimidine-nucleoside phosphorylase: HYN24_04935.
* P1,P4-Bis(5'-adenosyl)tetraphosphate => ADP. P1,P4-Bis(5'-adenosyl)tetraphosphate + H2O <=> 2 ADP (R00125, EC 3.6.1.41). Catalysed by bis(5'-nucleosyl)-tetraphosphatase (symmetrical): HYN24_14705.
* ATP => 3',5'-Cyclic AMP. ATP <=> 3',5'-Cyclic AMP + Diphosphate (R00089, EC 4.6.1.1). Catalysed by adenylate cyclase: HYN24_12480, HYN24_15435.
* Guanine => GMP. GMP + Diphosphate <=> Guanine + 5-Phospho-alpha-D-ribose 1-diphosphate (R01229, EC 2.4.2.8). Catalysed by hypoxanthine phosphoribosyltransferase: HYN24_08645.
* dGTP => dGMP. dGTP + H2O <=> dGMP + Diphosphate (R01855, EC 3.6.1.-). Catalysed by XTP/dITP diphosphohydrolase: rdgB (HYN24_14355).
* dGMP <=> Deoxyguanosine. dGMP + H2O <=> Deoxyguanosine + Orthophosphate (R01968, EC 3.1.3.5). Catalysed by 5'/3'-nucleotidase: surE.
* dGMP <=> dGDP. ATP + dGMP <=> ADP + dGDP (R02090, EC 2.7.4.8). Catalysed by guanylate kinase: HYN24_14330.
* N6-Succino-2-amino-2'-deoxyadenylate => dZMP. N6-Succino-2-amino-2'-deoxyadenylate <=> dZMP + Fumarate (R12851, EC 4.3.2.2). Catalysed by adenylosuccinate lyase: HYN24_11855.
* dZMP => dZDP. dZMP + ATP <=> dZDP + ADP (R12852, EC 2.7.4.8). Catalysed by guanylate kinase: HYN24_14330.
* dZDP => dZTP. dZDP + ATP <=> dZTP + ADP (R12853, EC 2.7.4.6). Catalysed by nucleoside-diphosphate kinase: HYN24_05290.
* dGTP => Deoxyguanosine. dGTP + H2O <=> Deoxyguanosine + Triphosphate (R01856, EC 3.1.5.1). Catalysed by dGTPase: HYN24_07500.
* GTP => Guanosine 3'-diphosphate 5'-triphosphate. ATP + GTP <=> AMP + Guanosine 3'-diphosphate 5'-triphosphate (R00429, EC 2.7.6.5). Catalysed by GTP pyrophosphokinase: HYN24_09395; GTP diphosphokinase / guanosine-3',5'-bis(diphosphate) 3'-diphosphatase: HYN24_14320.
* Guanosine 3'-diphosphate 5'-triphosphate <=> Guanosine 3',5'-bis(diphosphate). Guanosine 3'-diphosphate 5'-triphosphate + H2O <=> Guanosine 3',5'-bis(diphosphate) + Orthophosphate (R03409, EC 3.6.1.11, 3.6.1.40). Catalysed by exopolyphosphatase / guanosine-5'-triphosphate,3'-diphosphate pyrophosphatase: ppx (HYN24_10430).
* Guanosine 3',5'-bis(diphosphate) <=> GDP. Guanosine 3',5'-bis(diphosphate) + H2O <=> GDP + Diphosphate (R00336, EC 3.1.7.2). Catalysed by GTP diphosphokinase / guanosine-3',5'-bis(diphosphate) 3'-diphosphatase: HYN24_14320.
* GTP => 3',5'-Cyclic GMP. GTP <=> 3',5'-Cyclic GMP + Diphosphate (R00434, EC 4.6.1.1). Catalysed by adenylate cyclase: HYN24_12480, HYN24_15435.
* IDP <=> ITP. ATP + IDP <=> ADP + ITP (R00722, EC 2.7.4.6). Catalysed by nucleoside-diphosphate kinase: HYN24_05290.
* ITP => IMP. ITP + H2O <=> IMP + Diphosphate (R00720, EC 3.6.1.66). Catalysed by XTP/dITP diphosphohydrolase: rdgB.
* ADP-ribose => D-Ribose 5-phosphate. ADP-ribose + H2O <=> AMP + D-Ribose 5-phosphate (R01054, EC 3.6.1.13, 3.6.1.-). Catalysed by ADP-ribose diphosphatase: HYN24_11120.
* alpha-D-Ribose 1-phosphate <=> D-Ribose 5-phosphate (R01057, EC 5.4.2.2). Catalysed by phosphomannomutase / phosphoglucomutase: HYN24_11910.
* XTP => Xanthosine 5'-phosphate. XTP + H2O <=> Xanthosine 5'-phosphate + Diphosphate (R02720, EC 3.6.1.66). Catalysed by XTP/dITP diphosphohydrolase: rdgB.
* dIDP <=> dITP. ATP + dIDP <=> ADP + dITP (R03530, EC 2.7.4.6). Catalysed by nucleoside-diphosphate kinase: HYN24_05290.
* dITP => 2'-Deoxyinosine 5'-phosphate. dITP + H2O <=> 2'-Deoxyinosine 5'-phosphate + Diphosphate (R03531, EC 3.6.1.66). Catalysed by XTP/dITP diphosphohydrolase: rdgB.
* 3'-AMP => Adenosine. 3'-AMP + H2O <=> Adenosine + Orthophosphate (R01562, EC 3.1.3.6). Catalysed by 5'/3'-nucleotidase: surE.
* Guanosine 3'-phosphate => Guanosine. Guanosine 3'-phosphate + H2O <=> Guanosine + Orthophosphate (R02148, EC 3.1.3.6). Catalysed by 5'/3'-nucleotidase: surE.
* Sulfate => Adenylyl sulfate. ATP + Sulfate <=> Diphosphate + Adenylyl sulfate (R00529, EC 2.7.7.4). Catalysed by sulfate adenylyltransferase subunit 1: HYN24_10050; sulfate adenylyltransferase subunit 2: cysD (HYN24_10045).

This pathway is Purine metabolism - Dechloromonas sp. HYN0024.
KEGG pathway dey00230
Class: Metabolism > Nucleotide metabolism

[Modules complete in this genome]
* De novo purine biosynthesis, PRPP + glutamine => IMP (M00048)
* Adenine ribonucleotide biosynthesis, IMP => ADP,ATP (M00049)
* Guanine ribonucleotide biosynthesis, IMP => GDP,GTP (M00050)
* PRPP biosynthesis, ribose-5P => PRPP (M00005)
